TRIM29: predicted functional interactions
Reactome functional interaction network. Organism: Homo sapiens.

- TRIM29 has a predicted functional interaction (classifier score) with E2F6 (0.91), IKBKG (0.91), RIPPLY3 (0.91), TRAF6 (0.91), TRIM11 (0.93).